# Cell wall organisation > sporopollenin > biosynthesis > fatty acyl-CoA reductase (MS2)

Organism: Carpinus fangiana
Source: MapMan bin assignment (PLAZA 5.0)

Genes assigned to this bin (1):
- Cfa020123

Identifier: 21.8.1.4
Parent bin: Cell wall organisation > sporopollenin > biosynthesis
